Vesicle trafficking > ER export trafficking > protein cargo receptor activities
Calamus simplicifolius, MapMan bin assignment (PLAZA 5.0)

Identifier: 22.1.2
Parent bin: Vesicle trafficking > ER export trafficking
Child terms with annotated genes: Vesicle trafficking > ER export trafficking > protein cargo receptor activities > P24 GPI-anchor protein cargo receptor complex (20); Vesicle trafficking > ER export trafficking > protein cargo receptor activities > membrane protein cargo receptor (CNIH) (3)

Vesicle trafficking > ER export trafficking > protein cargo receptor activities > P24 GPI-anchor protein cargo receptor complex (20):
CALSI_Maker00002068 CALSI_Maker00004502 CALSI_Maker00004759 CALSI_Maker00008526 CALSI_Maker00009854 CALSI_Maker00009863 CALSI_Maker00010664 CALSI_Maker00013022 CALSI_Maker00014232 CALSI_Maker00014244 CALSI_Maker00017130 CALSI_Maker00021811 CALSI_Maker00030238 CALSI_Maker00030778 CALSI_Maker00030792 CALSI_Maker00031689 CALSI_Maker00032450 CALSI_Maker00034535 CALSI_Maker00041794 CALSI_Maker00049103

Vesicle trafficking > ER export trafficking > protein cargo receptor activities > membrane protein cargo receptor (CNIH) (3):
CALSI_Maker00018190, CALSI_Maker00021506, CALSI_Maker00048943
